AMP biosynthesis via de novo pathway in Stieleria varia

Class: Purine metabolism. Proteins placed by automatic annotation (unreviewed entries).

Sub-pathway: AMP from IMP
Step 1 of 2: adenylosuccinate synthase (EC 6.3.4.4). Genes: purA (Pla52n_26570, A0A5C6AX84)
  IMP + L-aspartate + GTP = N(6)-(1,2-dicarboxyethyl)-AMP + GDP + phosphate + 2 H(+) [RHEA:15753]
Step 2 of 2: adenylosuccinate lyase (EC 4.3.2.2). Genes: purB (Pla52n_41320, A0A5C6AL69)
  (2S)-2-[5-amino-1-(5-phospho-beta-D-ribosyl)imidazole-4-carboxamido]succinate = 5-amino-1-(5-phospho-beta-D-ribosyl)imidazole-4-carboxamide + fumarate [RHEA:23920]
  N(6)-(1,2-dicarboxyethyl)-AMP = fumarate + AMP [RHEA:16853]
